Gluconeogenesis in Ceraceosorus bombacis

Class: Carbohydrate biosynthesis. Proteins placed by automatic annotation (unreviewed entries).

Member: triose-phosphate isomerase (EC 5.3.1.1). Genes: A0A0P1BD79, A0A0P1BLB4
  D-glyceraldehyde 3-phosphate = dihydroxyacetone phosphate [RHEA:18585]
Member: phosphoenolpyruvate carboxykinase (ATP) (EC 4.1.1.49). Genes: A0A0P1BTL7
  oxaloacetate + ATP = phosphoenolpyruvate + ADP + CO2 [RHEA:18617]
Member: pyruvate carboxylase (EC 6.4.1.1). Genes: A0A0P1BNT6
  hydrogencarbonate + pyruvate + ATP = oxaloacetate + ADP + phosphate + H(+) [RHEA:20844]
